Organism: Brassica oleracea
Source: MapMan bin assignment (PLAZA 5.0)

Genes assigned to this bin (1):
- BolC3t17247H

MapMan bin: DNA damage response > mismatch repair (MMR) > MSH2-x mismatch repair heterodimer components > component MSH2
Identifier: 14.7.1.1
Parent bin: DNA damage response > mismatch repair (MMR) > MSH2-x mismatch repair heterodimer components
